Transport, periplasmatic in Eikenella corrodens ATCC 23834
Subsystem of AGORA2 Eikenella corrodens ATCC 23834, a genome-scale metabolic model of Eikenella corrodens ATCC 23834, version 2.01. It holds 196 reactions.

reaction | equation | compartment | EC | gene rule | PMID
34DHPHEtex: L-dopa diffusion extracellular to periplasm | L-dopa [extracellular space] <-> L-dopa [periplasm] | several | - | - | -
34DHPHEt2pp: L-Dopa transport in via proton symport, periplasmatic | L-dopa [periplasm] + H+ [periplasm] -> L-dopa [cytosol] + H+ [cytosol] | several | - | - | -
4AHMMPtex: 4-Amino-5-hydroxymethyl-2-methylpyrimidine diffusion extracellular to periplasm | 4-Amino-5-hydroxymethyl-2-methylpyrimidine [extracellular space] <-> 4-Amino-5-hydroxymethyl-2-methylpyrimidine [periplasm] | several | - | - | -
HMPyrHsympp: Hydroxymethylpyrimidine transport via proton symporter, periplasmatic | 4-Amino-5-hydroxymethyl-2-methylpyrimidine [periplasm] + H+ [periplasm] -> 4-Amino-5-hydroxymethyl-2-methylpyrimidine [cytosol] + H+ [cytosol] | several | - | - | -
5HTRPtex: 5-hydroxy-L-tryptophan diffusion extracellular to periplasm | 5-hydroxy-L-tryptophan [extracellular space] <-> 5-hydroxy-L-tryptophan [periplasm] | several | - | - | -
5HTRPt2pp: L-Dopa transport in via proton symport, periplasmatic | 5-hydroxy-L-tryptophan [periplasm] + H+ [periplasm] -> 5-hydroxy-L-tryptophan [cytosol] + H+ [cytosol] | several | - | - | -
ACGAMtex: N-acetyl-D-glucosamine diffusion extracellular to periplasm | N-acetyl-D-glucosamine [extracellular space] <-> N-acetyl-D-glucosamine [periplasm] | several | - | - | -
ACGAptspp: N-Acetyl-D-glucosamine transport via PEP:Pyr PTS, periplasmatic | N-acetyl-D-glucosamine [periplasm] + Phosphoenolpyruvate [cytosol] -> N-acetyl-D-glucosamine 6-phosphate(2-) [cytosol] + Pyruvate [cytosol] | several | - | - | -
ACtex: acetate diffusion extracellular to periplasm | Acetate [extracellular space] <-> Acetate [periplasm] | several | - | - | -
ACtrpp: acetate transporter, periplasmatic | Acetate [periplasm] <-> Acetate [cytosol] | several | - | - | -
AKGtex: 2-Oxoglutarate diffusion extracellular to periplasm | 2-Oxoglutarate [extracellular space] <-> 2-Oxoglutarate [periplasm] | several | - | - | -
AKGt2rpp: 2-oxoglutarate reversible transport via symport, periplasmatic | 2-Oxoglutarate [periplasm] + H+ [periplasm] <-> 2-Oxoglutarate [cytosol] + H+ [cytosol] | several | - | - | -
ALA_Dtex: D-alanine diffusion extracellular to periplasm | D-alanine [extracellular space] <-> D-alanine [periplasm] | several | - | - | -
DALAt2rpp: D-Alanine Transport via Proton Symport, periplasmatic | D-alanine [periplasm] + H+ [periplasm] <-> D-alanine [cytosol] + H+ [cytosol] | several | - | - | -
ALA_Ltex: L-alanine diffusion extracellular to periplasm | L-alanine [extracellular space] <-> L-alanine [periplasm] | several | - | - | -
ALAPAT4tepp: Transport of Alanine via Pat4, periplasmatic | L-alanine [periplasm] <-> L-alanine [cytosol] | several | - | - | -
ARBTtex: Arbutin diffusion extracellular to periplasm | Arbutin [extracellular space] <-> Arbutin [periplasm] | several | - | - | -
ARBTptspp: arbutin transport via PEP:Pyr PTS, periplasmatic | Arbutin [periplasm] + Phosphoenolpyruvate [cytosol] -> Arbutin 6-phosphate [cytosol] + Pyruvate [cytosol] | several | - | - | -
ARG_Ltex: L-arginine diffusion extracellular to periplasm | L-arginine [extracellular space] <-> L-arginine [periplasm] | several | - | - | -
ARGt2rpp: L-arganine reversible transport via proton symport, periplasmatic | L-arginine [periplasm] + H+ [periplasm] <-> L-arginine [cytosol] + H+ [cytosol] | several | - | - | -
ASN_Ltex: L-asparagine diffusion extracellular to periplasm | L-asparagine [extracellular space] <-> L-asparagine [periplasm] | several | - | - | -
ASNt2rpp: L-asparagine reversible transport via proton symport, periplasmatic | L-asparagine [periplasm] + H+ [periplasm] <-> L-asparagine [cytosol] + H+ [cytosol] | several | - | - | -
ASP_Ltex: L-aspartate diffusion extracellular to periplasm | L-aspartate [extracellular space] <-> L-aspartate [periplasm] | several | - | - | -
ASPt2rpp: L-aspartate reversible transport via proton symport, periplasmatic | L-aspartate [periplasm] + H+ [periplasm] <-> L-aspartate [cytosol] + H+ [cytosol] | several | - | - | -
BTNtex: Biotin diffusion extracellular to periplasm | Biotin [extracellular space] <-> Biotin [periplasm] | several | - | - | -
CA2tex: calcium(2+) diffusion extracellular to periplasm | calcium(2+) [extracellular space] <-> calcium(2+) [periplasm] | several | 3.6.3.8 | - | -
CAt4ipp: Calcium transport via proton antiport, irreversible, periplasmatic | calcium(2+) [periplasm] + H+ [cytosol] -> calcium(2+) [cytosol] + H+ [periplasm] | several | - | - | -
CD2tex: Cadmium diffusion extracellular to periplasm | Cadmium [extracellular space] <-> Cadmium [periplasm] | several | - | - | -
CD2t6rpp: cadmium transport out via antiport, reversible, periplasmatic | Cadmium [cytosol] + H+ [periplasm] + potassium [periplasm] <-> Cadmium [periplasm] + H+ [cytosol] + potassium [cytosol] | several | - | - | -
Kt1rpp: potassium transport via uniport reversible (facilitated diffusion), periplasmatic | potassium [periplasm] <-> potassium [cytosol] | several | - | - | -
Kt3pp: potassium proton antiporter irreversible, periplasmatic | H+ [periplasm] + potassium [cytosol] -> H+ [cytosol] + potassium [periplasm] | several | - | - | -
Ktex: potassium diffusion extracellular to periplasm | potassium [extracellular space] <-> potassium [periplasm] | several | - | - | -
ZN2t4pp: ZN2t4, periplasmatic | H+ [periplasm] + potassium [periplasm] + Zinc [cytosol] <-> H+ [cytosol] + potassium [cytosol] + Zinc [periplasm] | several | - | - | -
ZN2tex: Zinc diffusion extracellular to periplasm | Zinc [extracellular space] <-> Zinc [periplasm] | several | - | - | -
ZNabcpp: zinc transport via ABC system, periplasmatic | ATP [cytosol] + H2O [cytosol] + Zinc [periplasm] -> ADP [cytosol] + H+ [cytosol] + phosphate [cytosol] + Zinc [cytosol] | several | 3.6.3.5 | - | -
CLtex: Chloride diffusion extracellular to periplasm | Chloride [extracellular space] <-> Chloride [periplasm] | several | - | - | -
r2137pp: Major Facilitator(MFS) TCDB:2.A.1.14.6, periplasmatic | Chloride [periplasm] <-> Chloride [cytosol] | several | - | - | -
CO2tex: carbon dioxide diffusion extracellular to periplasm | CO2 [extracellular space] <-> CO2 [periplasm] | several | - | - | -
CO2tpp: CO2 Transporter via Diffusion, periplasmatic | CO2 [periplasm] <-> CO2 [cytosol] | several | - | - | -
COBALT2tex: Co2+ diffusion extracellular to periplasm | Co2+ [extracellular space] <-> Co2+ [periplasm] | several | - | - | -
COBALTt5pp: cobalt transport in/out via permease (no H+), periplasmatic | Co2+ [cytosol] <-> Co2+ [periplasm] | several | - | - | -
CU2tex: Cu2+ diffusion extracellular to periplasm | Cu2+ [extracellular space] <-> Cu2+ [periplasm] | several | - | - | -
Cuabcpp: Copper transport via ABC system, periplasmatic | ATP [cytosol] + Cu2+ [periplasm] + H2O [cytosol] -> ADP [cytosol] + Cu2+ [cytosol] + H+ [cytosol] + phosphate [cytosol] | several | - | - | -
Cut1pp: Copper export via ATPase, periplasmatic | ATP [cytosol] + Cu2+ [cytosol] + H2O [cytosol] -> ADP [cytosol] + Cu2+ [periplasm] + H+ [cytosol] + phosphate [cytosol] | several | - | - | -
CYS_Ltex: L-cysteine diffusion extracellular to periplasm | L-cysteine [extracellular space] <-> L-cysteine [periplasm] | several | - | - | -
CYSt2rpp: L-cysteine reversible transport via proton symport, periplasmatic | L-cysteine [periplasm] + H+ [periplasm] <-> L-cysteine [cytosol] + H+ [cytosol] | several | - | - | -
DHNAtex: 1,4-Dihydroxy-2-naphthoate diffusion extracellular to periplasm | 1,4-Dihydroxy-2-naphthoate [extracellular space] <-> 1,4-Dihydroxy-2-naphthoate [periplasm] | several | - | - | -
tDHNApp: Transport of 1,4-Dihydroxy-2-naphthoate, hypothetical reaction, periplasmatic | 1,4-Dihydroxy-2-naphthoate [periplasm] <-> 1,4-Dihydroxy-2-naphthoate [cytosol] | several | - | - | -
DOPAt2pp: Dopamine transport out via proton symport, periplasmatic | Dopamine [cytosol] + H+ [cytosol] -> Dopamine [periplasm] + H+ [periplasm] | several | - | - | -
DOPAtex: Dopamine diffusion extracellular to periplasm | Dopamine [extracellular space] <-> Dopamine [periplasm] | several | - | - | -
FE2tex: Fe2+ diffusion extracellular to periplasm | Fe2+ [extracellular space] <-> Fe2+ [periplasm] | several | - | - | -
FE2abcpp: iron (II) transport via ABC system, periplasmatic | ATP [cytosol] + Fe2+ [periplasm] + H2O [cytosol] -> ADP [cytosol] + Fe2+ [cytosol] + H+ [cytosol] + phosphate [cytosol] | several | - | - | -
FE3tex: Fe3+ diffusion extracellular to periplasm | Fe3+ [extracellular space] <-> Fe3+ [periplasm] | several | - | - | -
FE3abcpp: iron (III) transport via ABC system, periplasmatic | ATP [cytosol] + Fe3+ [periplasm] + H2O [cytosol] -> ADP [cytosol] + Fe3+ [cytosol] + H+ [cytosol] + phosphate [cytosol] | several | 3.6.3.30 | - | -
FE3t4pp: iron III transport, periplasmatic | Fe3+ [periplasm] -> Fe3+ [cytosol] | several | - | - | -
FORtex: Formate diffusion extracellular to periplasm | Formate [extracellular space] <-> Formate [periplasm] | several | - | - | -
FORt2rpp: formate transport in via proton symport, periplasmatic | Formate [periplasm] + H+ [periplasm] <-> Formate [cytosol] + H+ [cytosol] | several | - | - | -
FRUtex: D-Fructose diffusion extracellular to periplasm | D-Fructose [extracellular space] <-> D-Fructose [periplasm] | several | - | - | -
FRUptspp: D-fructose transport via PEP:Pyr PTS, periplasmatic | D-Fructose [periplasm] + Phosphoenolpyruvate [cytosol] -> D-Fructose 1-phosphate [cytosol] + Pyruvate [cytosol] | several | - | - | -
FUMtex: Fumarate diffusion extracellular to periplasm | Fumarate [extracellular space] <-> Fumarate [periplasm] | several | - | - | -
FUMt2rpp: fumarate reversible transport via symport, periplasmatic | Fumarate [periplasm] + H+ [periplasm] <-> Fumarate [cytosol] + H+ [cytosol] | several | - | - | -
GALTtex: galactitol diffusion extracellular to periplasm | galactitol [extracellular space] <-> galactitol [periplasm] | several | - | - | -
GALTptspp: Galactitol transport via PEP:Pyr PTS, periplasmatic | galactitol [periplasm] + Phosphoenolpyruvate [cytosol] -> Galactitol 1-phosphate [cytosol] + Pyruvate [cytosol] | several | - | - | -
GAMtex: D-Glucosamine diffusion extracellular to periplasm | D-Glucosamine [extracellular space] <-> D-Glucosamine [periplasm] | several | - | - | -
GAMptspp: D-glucosamine transport via PEP:Pyr PTS, periplasmatic | D-Glucosamine [periplasm] + Phosphoenolpyruvate [cytosol] -> D-Glucosamine 6-phosphate [cytosol] + Pyruvate [cytosol] | several | - | - | -
GLC_Dtex: D-glucose diffusion extracellular to periplasm | D-glucose [extracellular space] <-> D-glucose [periplasm] | several | - | - | -
GLCptspp: D-glucose transport via PEP:Pyr PTS, periplasmatic | D-glucose [periplasm] + Phosphoenolpyruvate [cytosol] -> D-Glucose 6-phosphate [cytosol] + Pyruvate [cytosol] | several | - | - | -
GLN_Ltex: L-glutamine diffusion extracellular to periplasm | L-glutamine [extracellular space] <-> L-glutamine [periplasm] | several | - | - | -
GLNabcpp: L-glutamine transport via ABC system, periplasmatic | ATP [cytosol] + L-glutamine [periplasm] + H2O [cytosol] -> ADP [cytosol] + L-glutamine [cytosol] + H+ [cytosol] + phosphate [cytosol] | several | 3.6.3.21 | - | -
GLU_Ltex: L-glutamate diffusion extracellular to periplasm | L-glutamate [extracellular space] <-> L-glutamate [periplasm] | several | - | - | -
GLUt4rpp: Na+/glutamate symport (reversible), periplasmatic | L-glutamate [periplasm] + Sodium [periplasm] <-> L-glutamate [cytosol] + Sodium [cytosol] | several | - | - | -
GLYtex: Glycine diffusion extracellular to periplasm | Glycine [extracellular space] <-> Glycine [periplasm] | several | - | - | -
GLYt2rpp: Glycine Reversible Transport via Proton Symport, periplasmatic | Glycine [periplasm] + H+ [periplasm] <-> Glycine [cytosol] + H+ [cytosol] | several | - | - | -
GLYt4rpp: glycine reversible transport via sodium symport, periplasmatic | Glycine [periplasm] + Sodium [periplasm] <-> Glycine [cytosol] + Sodium [cytosol] | several | - | - | -
H2Otex: Water diffusion extracellular to periplasm | H2O [extracellular space] <-> H2O [periplasm] | several | - | - | -
H2Otpp: H2O Transport via Diffusion, periplasmatic | H2O [periplasm] <-> H2O [cytosol] | several | - | - | -
H2Stex: Hydrogen sulfide diffusion extracellular to periplasm | Hydrogen sulfide [extracellular space] <-> Hydrogen sulfide [periplasm] | several | - | - | -
H2Stpp: h2s transport (diffusion), periplasmatic | Hydrogen sulfide [periplasm] <-> Hydrogen sulfide [cytosol] | several | - | - | -
HDCAtex: Hexadecanoate (n-C16:0) diffusion extracellular to periplasm | Hexadecanoate (n-C16:0) [extracellular space] <-> Hexadecanoate (n-C16:0) [periplasm] | several | - | - | -
HDCAt2pp: Hexadecanoate transport via proton symport, periplasmatic | H+ [periplasm] + Hexadecanoate (n-C16:0) [periplasm] -> H+ [cytosol] + Hexadecanoate (n-C16:0) [cytosol] | several | - | - | -
HIS_Ltex: L-histidine diffusion extracellular to periplasm | L-histidine [extracellular space] <-> L-histidine [periplasm] | several | - | - | -
HISt2rpp: L-histidine reversible transport via proton symport, periplasmatic | H+ [periplasm] + L-histidine [periplasm] <-> H+ [cytosol] + L-histidine [cytosol] | several | - | - | -
HXANtex: Hypoxanthine diffusion extracellular to periplasm | Hypoxanthine [extracellular space] <-> Hypoxanthine [periplasm] | several | - | - | -
HYXNtpp: Hypoxanthine Transport, periplasmatic | Hypoxanthine [periplasm] <-> Hypoxanthine [cytosol] | several | - | - | -
Htex: proton diffusion extracellular to periplasm | H+ [extracellular space] <-> H+ [periplasm] | several | - | - | -
ILE_Ltex: L-isoleucine diffusion extracellular to periplasm | L-isoleucine [extracellular space] <-> L-isoleucine [periplasm] | several | - | - | -
ILEt2rpp: L-isoleucine reversible transport via proton symport, periplasmatic | H+ [periplasm] + L-isoleucine [periplasm] <-> H+ [cytosol] + L-isoleucine [cytosol] | several | - | - | -
LAC_Ltex: L-lactate diffusion extracellular to periplasm | L-lactate [extracellular space] <-> L-lactate [periplasm] | several | - | - | -
L_LACt2rpp: L-Lactate Reversible Transport via Proton Symport, periplasmatic | H+ [periplasm] + L-lactate [periplasm] <-> H+ [cytosol] + L-lactate [cytosol] | several | - | - | -
LEU_Ltex: L-leucine diffusion extracellular to periplasm | L-leucine [extracellular space] <-> L-leucine [periplasm] | several | - | - | -
LEUt2rpp: L-leucine reversible transport via proton symport, periplasmatic | H+ [periplasm] + L-leucine [periplasm] <-> H+ [cytosol] + L-leucine [cytosol] | several | - | - | -
LYS_Ltex: L-lysine diffusion extracellular to periplasm | L-lysine [extracellular space] <-> L-lysine [periplasm] | several | - | - | -
MALTtex: Maltose diffusion extracellular to periplasm | Maltose [extracellular space] <-> Maltose [periplasm] | several | - | - | -
MALTptspp: maltose transport via PEP:Pyr PTS, periplasmatic | Maltose [periplasm] + Phosphoenolpyruvate [cytosol] -> Maltose 6-phosphate [cytosol] + Pyruvate [cytosol] | several | - | - | -
MAL_Ltex: (S)-malate(2-) diffusion extracellular to periplasm | L-malate [extracellular space] <-> L-malate [periplasm] | several | - | - | -
MALNAtpp: na1[c]/malate symporter, periplasmatic | L-malate [periplasm] + Sodium [periplasm] <-> L-malate [cytosol] + Sodium [cytosol] | several | - | - | -
MALt2rpp: L-malate reversible transport via proton symport, periplasmatic | H+ [periplasm] + L-malate [periplasm] <-> H+ [cytosol] + L-malate [cytosol] | several | - | - | -
MANtex: D-Mannose diffusion extracellular to periplasm | D-Mannose [extracellular space] <-> D-Mannose [periplasm] | several | - | - | -
MANptspp: D-mannose transport via PEP:Pyr PTS, periplasmatic | D-Mannose [periplasm] + Phosphoenolpyruvate [cytosol] -> D-Mannose 6-phosphate [cytosol] + Pyruvate [cytosol] | several | - | - | -
MEOHtex: methanol diffusion extracellular to periplasm | methanol [extracellular space] <-> methanol [periplasm] | several | - | - | -
MEOHt2pp: Methanol Diffusion, periplasmatic | methanol [periplasm] <-> methanol [cytosol] | several | - | - | -
METSOX_R_Ltex: L-methionine-R-sulfoxide diffusion extracellular to periplasm | L-methionine-R-sulfoxide [extracellular space] <-> L-methionine-R-sulfoxide [periplasm] | several | - | - | -
METSOX2abcpp: L-methionine R-oxide transport via ABC system, periplasmatic | ATP [cytosol] + H2O [cytosol] + L-methionine-R-sulfoxide [periplasm] -> ADP [cytosol] + H+ [cytosol] + L-methionine-R-sulfoxide [cytosol] + phosphate [cytosol] | several | - | - | -
METSOX_S_Ltex: L-Methionine Sulfoxide diffusion extracellular to periplasm | L-Methionine Sulfoxide [extracellular space] <-> L-Methionine Sulfoxide [periplasm] | several | - | - | -
METSOX1abcpp: L-methionine S-oxide transport via ABC system, periplasmatic | ATP [cytosol] + H2O [cytosol] + L-Methionine Sulfoxide [periplasm] -> ADP [cytosol] + H+ [cytosol] + L-Methionine Sulfoxide [cytosol] + phosphate [cytosol] | several | - | - | -
MET_Dtex: D-Methionine diffusion extracellular to periplasm | D-Methionine [extracellular space] <-> D-Methionine [periplasm] | several | - | - | -
METDabcpp: D-methionine transport via ABC system, periplasmatic | ATP [cytosol] + H2O [cytosol] + D-Methionine [periplasm] -> ADP [cytosol] + H+ [cytosol] + D-Methionine [cytosol] + phosphate [cytosol] | several | - | - | -
MET_Ltex: L-methionine diffusion extracellular to periplasm | L-methionine [extracellular space] <-> L-methionine [periplasm] | several | - | - | -
METabcpp: L-methionine transport via ABC system, periplasmatic | ATP [cytosol] + H2O [cytosol] + L-methionine [periplasm] -> ADP [cytosol] + H+ [cytosol] + L-methionine [cytosol] + phosphate [cytosol] | several | - | - | -
MG2tex: magnesium diffusion extracellular to periplasm | magnesium [extracellular space] <-> magnesium [periplasm] | several | - | - | -
MG2abcpp: magnesium transport via ABC system, periplasmatic | ATP [cytosol] + H2O [cytosol] + magnesium [periplasm] -> ADP [cytosol] + H+ [cytosol] + magnesium [cytosol] + phosphate [cytosol] | several | - | - | -
MK8tpp: Menaquinone Secretion/ Uptake (Menaquinone 8), periplasmatic | Menaquinone 8 [cytosol] <-> Menaquinone 8 [periplasm] | several | - | - | -
MQN8tex: Menaquinone 8 diffusion extracellular to periplasm | Menaquinone 8 [extracellular space] <-> Menaquinone 8 [periplasm] | several | - | - | -
MN2tex: Mn2+ diffusion extracellular to periplasm | Mn2+ [extracellular space] <-> Mn2+ [periplasm] | several | - | - | -
MNabcpp: manganese transport via ABC system, periplasmatic | ATP [cytosol] + H2O [cytosol] + Mn2+ [periplasm] -> ADP [cytosol] + H+ [cytosol] + Mn2+ [cytosol] + phosphate [cytosol] | several | - | - | -
MNLtex: D-Mannitol diffusion extracellular to periplasm | D-Mannitol [extracellular space] <-> D-Mannitol [periplasm] | several | - | - | -
MNLptspp: mannitol transport via PEP:Pyr PTS, periplasmatic | D-Mannitol [periplasm] + Phosphoenolpyruvate [cytosol] -> D-Mannitol 1-phosphate [cytosol] + Pyruvate [cytosol] | several | - | - | -
N2Otex: Nitrous oxide diffusion extracellular to periplasm | Nitrous oxide [extracellular space] <-> Nitrous oxide [periplasm] | several | - | - | -
NA1tex: Sodium diffusion extracellular to periplasm | Sodium [extracellular space] <-> Sodium [periplasm] | several | - | - | -
NACt2rpp: Nicotinic acid transport by proton symport reversible, periplasmatic | H+ [cytosol] + Nicotinate [cytosol] <-> H+ [periplasm] + Nicotinate [periplasm] | several | - | - | -
NACtex: Nicotinate diffusion extracellular to periplasm | Nicotinate [extracellular space] <-> Nicotinate [periplasm] | several | - | - | -
NH4tbpp: Transport of Ammonium ion, periplasmatic | Ammonium [periplasm] <-> Ammonium [cytosol] | several | - | - | -
NH4tex: Ammonium diffusion extracellular to periplasm | Ammonium [extracellular space] <-> Ammonium [periplasm] | several | - | - | -
NO2tex: Nitrite diffusion extracellular to periplasm | Nitrite [extracellular space] <-> Nitrite [periplasm] | several | - | - | -
NO3tex: Nitrate diffusion extracellular to periplasm | Nitrate [extracellular space] <-> Nitrate [periplasm] | several | - | - | -
NO3t2pp: nitrate transport in via proton symport, periplasmatic | H+ [periplasm] + Nitrate [periplasm] -> H+ [cytosol] + Nitrate [cytosol] | several | - | - | -
NO3t7pp: nitrate transport in via nitrite antiport, periplasmatic | Nitrite [cytosol] + Nitrate [periplasm] -> Nitrite [periplasm] + Nitrate [cytosol] | several | - | - | -
NOtex: Nitric oxide diffusion extracellular to periplasm | Nitric oxide [extracellular space] <-> Nitric oxide [periplasm] | several | - | - | -
O2tex: O2 diffusion extracellular to periplasm | O2 [extracellular space] <-> O2 [periplasm] | several | - | - | -
O2tpp: O2 Transport (Diffusion), periplasmatic | O2 [periplasm] <-> O2 [cytosol] | several | - | - | -
OCDCAtex: octadecanoate (n-C18:0) diffusion extracellular to periplasm | octadecanoate (n-C18:0) [extracellular space] <-> octadecanoate (n-C18:0) [periplasm] | several | - | - | -
OCDCAt2pp: Octadecanoate transport via proton symport, periplasmatic | H+ [periplasm] + octadecanoate (n-C18:0) [periplasm] -> H+ [cytosol] + octadecanoate (n-C18:0) [cytosol] | several | - | - | -
ORNtex: Ornithine diffusion extracellular to periplasm | Ornithine [extracellular space] <-> Ornithine [periplasm] | several | - | - | -
PTRCORNt7pp: putrescine/ornithine antiporter, periplasmatic | Ornithine [cytosol] + Putrescine [periplasm] <-> Ornithine [periplasm] + Putrescine [cytosol] | several | - | - | -
OXAtepp: Oxalate secretion by diffusion, periplasmatic | oxalate(2-) [cytosol] -> oxalate(2-) [periplasm] | several | - | - | -
OXAtex: oxalate(2-) diffusion extracellular to periplasm | oxalate(2-) [extracellular space] <-> oxalate(2-) [periplasm] | several | - | - | -
PHE_Ltex: L-phenylalanine diffusion extracellular to periplasm | L-phenylalanine [extracellular space] <-> L-phenylalanine [periplasm] | several | - | - | -
PIMEtex: Pimelate diffusion extracellular to periplasm | Pimelate [extracellular space] <-> Pimelate [periplasm] | several | - | - | -
PIMEtrpp: pimelate transport via diffusion, reversible, periplasmatic | Pimelate [periplasm] <-> Pimelate [cytosol] | several | - | - | -
PIt6bpp: Transport of Orthophosphate, periplasmatic | H+ [periplasm] + phosphate [periplasm] <-> H+ [cytosol] + phosphate [cytosol] | several | - | - | -
PItex: hydrogenphosphate diffusion extracellular to periplasm | phosphate [extracellular space] <-> phosphate [periplasm] | several | - | - | -
PNTO_Rtex: (R)-Pantothenate diffusion extracellular to periplasm | (R)-Pantothenate [extracellular space] <-> (R)-Pantothenate [periplasm] | several | - | - | -
PNTOt4pp: Pantothenate sodium symporter, periplasmatic | Sodium [periplasm] + (R)-Pantothenate [periplasm] -> Sodium [cytosol] + (R)-Pantothenate [cytosol] | several | - | - | -
PPIt2epp: Diphosphate export via proton symport, periplasmatic | H+ [cytosol] + Diphosphate [cytosol] -> H+ [periplasm] + Diphosphate [periplasm] | several | - | - | -
PPItex: Diphosphate diffusion extracellular to periplasm | Diphosphate [extracellular space] <-> Diphosphate [periplasm] | several | - | - | -
PRO_Ltex: L-proline diffusion extracellular to periplasm | L-proline [extracellular space] <-> L-proline [periplasm] | several | - | - | -
PROt4pp: Na+/Proline-L Symporter, periplasmatic | Sodium [periplasm] + L-proline [periplasm] -> Sodium [cytosol] + L-proline [cytosol] | several | - | - | -
PTRCtex: Putrescine diffusion extracellular to periplasm | Putrescine [extracellular space] <-> Putrescine [periplasm] | several | - | - | -
PTRCabcpp: Putrescine-ABC transport, periplasmatic | ATP [cytosol] + H2O [cytosol] + Putrescine [periplasm] -> ADP [cytosol] + H+ [cytosol] + phosphate [cytosol] + Putrescine [cytosol] | several | 3.6.3.31 | - | -
PTRCt2pp: putrescine transport in via proton symport, periplasmatic | H+ [periplasm] + Putrescine [periplasm] -> H+ [cytosol] + Putrescine [cytosol] | several | - | - | -
PYDAMtex: Pyridoxamine diffusion extracellular to periplasm | Pyridoxamine [extracellular space] <-> Pyridoxamine [periplasm] | several | - | - | -
PYDAMabcpp: Pyridoxamine transport via ECF transporter, periplasmatic | ATP [cytosol] + H2O [cytosol] + Pyridoxamine [periplasm] -> ADP [cytosol] + H+ [cytosol] + phosphate [cytosol] + Pyridoxamine [cytosol] | several | - | - | -
PYDXNtex: Pyridoxine diffusion extracellular to periplasm | Pyridoxine [extracellular space] <-> Pyridoxine [periplasm] | several | - | - | -
PYDXNabcpp: Pyridoxine transport via ECF transporter, periplasmatic | ATP [cytosol] + H2O [cytosol] + Pyridoxine [periplasm] -> ADP [cytosol] + H+ [cytosol] + phosphate [cytosol] + Pyridoxine [cytosol] | several | - | - | -
PYDXtex: Pyridoxal diffusion extracellular to periplasm | Pyridoxal [extracellular space] <-> Pyridoxal [periplasm] | several | - | - | -
PYDXabcpp: Pyridoxal transport via ECF transporter, periplasmatic | ATP [cytosol] + H2O [cytosol] + Pyridoxal [periplasm] -> ADP [cytosol] + H+ [cytosol] + phosphate [cytosol] + Pyridoxal [cytosol] | several | - | - | -
SALCNtex: Salicin diffusion extracellular to periplasm | Salicin [extracellular space] <-> Salicin [periplasm] | several | - | - | -
SALCptspp: salicin transport via PEP:Pyr PTS, periplasmatic | Phosphoenolpyruvate [cytosol] + Salicin [periplasm] -> Pyruvate [cytosol] + Salicin 6-phosphate [cytosol] | several | - | - | -
SBT_Dtex: D-glucitol diffusion extracellular to periplasm | D-glucitol [extracellular space] <-> D-glucitol [periplasm] | several | - | - | -
SBTptspp: D sorbitol transport via PEPPyr PTS, periplasmatic | Phosphoenolpyruvate [cytosol] + D-glucitol [periplasm] -> Pyruvate [cytosol] + D-Sorbitol 6-phosphate [cytosol] | several | - | - | -
SER_Dtex: D-serine diffusion extracellular to periplasm | D-serine [extracellular space] <-> D-serine [periplasm] | several | - | - | -
DSERt2rpp: d_Serine transport via proton symport, periplasmatic | H+ [periplasm] + D-serine [periplasm] <-> H+ [cytosol] + D-serine [cytosol] | several | - | - | -
SER_Ltex: L-serine diffusion extracellular to periplasm | L-serine [extracellular space] <-> L-serine [periplasm] | several | - | - | -
r2471pp: Major Facilitator (Mfs) Tcdb:2.A.18.8.1, periplasmatic | H+ [periplasm] + L-serine [periplasm] -> H+ [cytosol] + L-serine [cytosol] | several | - | - | -
r2526pp: Major Facilitator (Mfs) Tcdb:2.A.1.44.1, periplasmatic | L-serine [periplasm] <-> L-serine [cytosol] | several | - | - | -
SO4tex: sulfate diffusion extracellular to periplasm | sulfate [extracellular space] <-> sulfate [periplasm] | several | - | - | -
SO4t2pp: sulfate transport in via proton symport, periplasmatic | H+ [periplasm] + sulfate [periplasm] <-> H+ [cytosol] + sulfate [cytosol] | several | - | - | -
SPMDtex: Spermidine diffusion extracellular to periplasm | Spermidine [extracellular space] <-> Spermidine [periplasm] | several | - | - | -
SPMDabcpp: spermidine transport via ABC system, periplasmatic | ATP [cytosol] + H2O [cytosol] + Spermidine [periplasm] -> ADP [cytosol] + H+ [cytosol] + phosphate [cytosol] + Spermidine [cytosol] | several | 3.6.3.31 | - | -
SRTNt2pp: Dopamine transport out via proton symport, periplasmatic | H+ [cytosol] + Serotonin [cytosol] -> H+ [periplasm] + Serotonin [periplasm] | several | - | - | -
SRTNtex: serotonin(1+) diffusion extracellular to periplasm | Serotonin [extracellular space] <-> Serotonin [periplasm] | several | - | - | -
SUCCtex: Succinate diffusion extracellular to periplasm | Succinate [extracellular space] <-> Succinate [periplasm] | several | - | - | -
SUCCt2rpp: succinate transport via proton symport, periplasmatic | H+ [periplasm] + Succinate [periplasm] <-> H+ [cytosol] + Succinate [cytosol] | several | - | - | -
SUCRtex: Sucrose diffusion extracellular to periplasm | Sucrose [extracellular space] <-> Sucrose [periplasm] | several | - | - | -
SUCptspp: sucrose transport via PEP:Pyr PTS, periplasmatic | Phosphoenolpyruvate [cytosol] + Sucrose [periplasm] -> Pyruvate [cytosol] + Sucrose 6-phosphate [cytosol] | several | - | - | -
THMtex: Thiamin diffusion extracellular to periplasm | Thiamin [extracellular space] <-> Thiamin [periplasm] | several | - | - | -
THMabcpp: thiamine transport via ABC system, periplasmatic | ATP [cytosol] + H2O [cytosol] + Thiamin [periplasm] -> ADP [cytosol] + H+ [cytosol] + phosphate [cytosol] + Thiamin [cytosol] | several | - | - | -
TREtex: Trehalose diffusion extracellular to periplasm | Trehalose [extracellular space] <-> Trehalose [periplasm] | several | - | - | -
TREptspp: trehalose transport via PEP:Pyr PTS, periplasmatic | Phosphoenolpyruvate [cytosol] + Trehalose [periplasm] -> Pyruvate [cytosol] + alpha,alpha-Trehalose 6-phosphate [cytosol] | several | 2.7.1.69 | - | -
TRP_Ltex: L-tryptophan diffusion extracellular to periplasm | L-tryptophan [extracellular space] <-> L-tryptophan [periplasm] | several | - | - | -
TRPt2rpp: L-tryptophan reversible transport via proton symport, periplasmatic | H+ [periplasm] + L-tryptophan [periplasm] <-> H+ [cytosol] + L-tryptophan [cytosol] | several | - | - | -
TRYPTAt2pp: Tryptamine transport out via proton symport, periplasmatic | H+ [cytosol] + Tryptamine [cytosol] -> H+ [periplasm] + Tryptamine [periplasm] | several | - | - | -
TRYPTAtex: Tryptamine diffusion extracellular to periplasm | Tryptamine [extracellular space] <-> Tryptamine [periplasm] | several | - | - | -
TSULtex: thiosulfate(2-) diffusion extracellular to periplasm | thiosulfate(2-) [extracellular space] <-> thiosulfate(2-) [periplasm] | several | - | - | -
TSULabcpp: thiosulfate transport via ABC system, periplasmatic | ATP [cytosol] + H2O [cytosol] + thiosulfate(2-) [periplasm] -> ADP [cytosol] + H+ [cytosol] + phosphate [cytosol] + thiosulfate(2-) [cytosol] | several | 3.6.3.25 | - | -
TTDCAtex: tetradecanoate (n-C14:0) diffusion extracellular to periplasm | tetradecanoate (n-C14:0) [extracellular space] <-> tetradecanoate (n-C14:0) [periplasm] | several | - | - | -
TTDCAt2pp: Tetradecanoate transport via proton symport, periplasmatic | H+ [periplasm] + tetradecanoate (n-C14:0) [periplasm] -> H+ [cytosol] + tetradecanoate (n-C14:0) [cytosol] | several | - | - | -
TYR_Ltex: L-tyrosine diffusion extracellular to periplasm | L-tyrosine [extracellular space] <-> L-tyrosine [periplasm] | several | - | - | -
URAtex: uracil diffusion extracellular to periplasm | uracil [extracellular space] <-> uracil [periplasm] | several | - | - | -
URAt2pp: uracil transport in via proton symport, periplasmatic | H+ [periplasm] + uracil [periplasm] -> H+ [cytosol] + uracil [cytosol] | several | - | - | -
UREAtex: Urea diffusion extracellular to periplasm | Urea [extracellular space] <-> Urea [periplasm] | several | - | - | -
UREAtpp: Urea Transport via Facilitate Diffusion, periplasmatic | Urea [periplasm] <-> Urea [cytosol] | several | - | - | -
VAL_Ltex: L-valine diffusion extracellular to periplasm | L-valine [extracellular space] <-> L-valine [periplasm] | several | - | - | -
VALt2rpp: L-valine reversible transport via proton symport, periplasmatic | H+ [periplasm] + L-valine [periplasm] <-> H+ [cytosol] + L-valine [cytosol] | several | - | - | -
XANtex: Xanthine diffusion extracellular to periplasm | Xanthine [extracellular space] <-> Xanthine [periplasm] | several | - | - | -
XANt2rpp: xanthine transport in via proton symport, periplasmatic | H+ [periplasm] + Xanthine [periplasm] <-> H+ [cytosol] + Xanthine [cytosol] | several | - | - | -